MapMan bin: Photosynthesis > photophosphorylation > chlororespiration > NADH dehydrogenase-like (NDH) complex > electron donor-binding subcomplex E
Species: Oryza sativa ssp. indica
Database: MapMan bin assignment (PLAZA 5.0)
Identifier: 1.1.8.1.5
Parent bin: Photosynthesis > photophosphorylation > chlororespiration > NADH dehydrogenase-like (NDH) complex
Child terms with annotated genes: Photosynthesis > photophosphorylation > chlororespiration > NADH dehydrogenase-like (NDH) complex > electron donor-binding subcomplex E > component NdhS (1); Photosynthesis > photophosphorylation > chlororespiration > NADH dehydrogenase-like (NDH) complex > electron donor-binding subcomplex E > component NdhT (1); Photosynthesis > photophosphorylation > chlororespiration > NADH dehydrogenase-like (NDH) complex > electron donor-binding subcomplex E > component NdhU (1)

Photosynthesis > photophosphorylation > chlororespiration > NADH dehydrogenase-like (NDH) complex > electron donor-binding subcomplex E > component NdhS (1):
OsR498G0713690400.01

Photosynthesis > photophosphorylation > chlororespiration > NADH dehydrogenase-like (NDH) complex > electron donor-binding subcomplex E > component NdhT (1):
- OsR498G1119619400.01

Photosynthesis > photophosphorylation > chlororespiration > NADH dehydrogenase-like (NDH) complex > electron donor-binding subcomplex E > component NdhU (1):
OsR498G1221663400.01
